LPS lipid A biosynthesis in Thermosynechococcus sichuanensis E542

Class: Bacterial outer membrane biogenesis. Proteins placed by automatic annotation (unreviewed entries).

Member: UDP-3-O-(3-hydroxymyristoyl)glucosamine N-acyltransferase (EC 2.3.1.191). Genes: lpxD (D3A95_09395, A0A7D6EV53)
  a UDP-3-O-[(3R)-3-hydroxyacyl]-alpha-D-glucosamine + a (3R)-hydroxyacyl-[ACP] = a UDP-2-N,3-O-bis[(3R)-3-hydroxyacyl]-alpha-D-glucosamine + holo-[ACP] + H(+) [RHEA:53836]
